Chorismate biosynthesis in Nitrincola tapanii

Class: Metabolic intermediate biosynthesis. Proteins placed by automatic annotation (unreviewed entries).

Sub-pathway: chorismate from D-erythrose 4-phosphate and phosphoenolpyruvate
Step 1 of 7: 3-deoxy-7-phosphoheptulonate synthase (EC 2.5.1.54). Genes: E1H14_04125 (A0A5A9W8S2)
  D-erythrose 4-phosphate + phosphoenolpyruvate + H2O = 7-phospho-2-dehydro-3-deoxy-D-arabino-heptonate + phosphate [RHEA:14717]
Step 2 of 7: 3-dehydroquinate synthase (EC 4.2.3.4). Genes: aroB (E1H14_00590, A0A5A9W829)
  7-phospho-2-dehydro-3-deoxy-D-arabino-heptonate = 3-dehydroquinate + phosphate [RHEA:21968]
Step 3 of 7: 3-dehydroquinate dehydratase (EC 4.2.1.10). Genes: aroQ (E1H14_10850, A0A5A9W157)
  3-dehydroquinate = 3-dehydroshikimate + H2O [RHEA:21096]
Step 4 of 7: shikimate dehydrogenase (NADP(+)) (EC 1.1.1.25). Genes: aroE (E1H14_12105, A0A5A9VZ20)
  shikimate + NADP(+) = 3-dehydroshikimate + NADPH + H(+) [RHEA:17737]
Step 5 of 7: shikimate kinase (EC 2.7.1.71). Genes: aroK (E1H14_00585, A0A5A9W941)
  shikimate + ATP = 3-phosphoshikimate + ADP + H(+) [RHEA:13121]
Step 6 of 7: 3-phosphoshikimate 1-carboxyvinyltransferase (EC 2.5.1.19). Genes: aroA (E1H14_11445, A0A5A9VZN5)
  3-phosphoshikimate + phosphoenolpyruvate = 5-O-(1-carboxyvinyl)-3-phosphoshikimate + phosphate [RHEA:21256]
Step 7 of 7: chorismate synthase (EC 4.2.3.5). Genes: aroC (E1H14_03910, A0A5A9W746)
  5-O-(1-carboxyvinyl)-3-phosphoshikimate = chorismate + phosphate [RHEA:21020]
